Organism: Desulfurella multipotens. Proteins placed by automatic annotation (unreviewed entries).

Other members. Genes: efp (SAMN05660835_00130, A0A1G6HV77)

Pathway: polypeptide chain elongation (protein biosynthesis) in Desulfurella multipotens.
